Pathway: Protein processing in endoplasmic reticulum - Candidatus Electrothrix scaldis
KEGG pathway esd04141
Organism: Candidatus Electrothrix scaldis (Prokaryotes > Bacteria > Thermodesulfobacteriota > Electrothrix)
Genes are placed on KEGG's reference pathway by orthology. The organism may not use every step.
Class: Genetic Information Processing > Folding, sorting and degradation

Genes
htpG (SD837_00305): (GenBank) molecular chaperone HtpG [K04079]
SD837_02930: Hsp20/alpha crystallin family protein [K13993]
SD837_02935: Hsp20/alpha crystallin family protein [K13993]
SD837_02940: Hsp20/alpha crystallin family protein [K13993]
